Organism: Homo sapiens
Evidence: text mining, prediction, high-throughput screens or automatic expansion of pathway diagrams; not curated as such by hand

Text-mined or predicted regulation:
ATF3 (Cyclic AMP-dependent transcription factor ATF-3) induces transcription of [this gene product] [ExTRI; PMID 12414651]
BCL6 (B-cell lymphoma 6 protein) induces transcription of [this gene product] [ExTRI; PMID 12414651]
LHX2 (LIM/homeobox protein Lhx2) induces transcription of [this gene product] [ExTRI; PMID 11394910]
Transcription factors without a cited paper, each regulates transcription of [this gene product]: CEBPA, E2F4, EGR1, FOS, GATA3, STAT1, TFAP2C [PAZAR, DoRothEA confidence D]; GLYR1, ZNF207 [ReMap, DoRothEA confidence D]

Target: RBBP7
Identifier: Q16576
Protein name: Histone-binding protein RBBP7